# Lipid metabolism > lipid degradation > fatty acid degradation > alternative beta-oxidation > monofunctional enoyl-CoA hydratase

Organism: Spirodela polyrhiza
Source: MapMan bin assignment (PLAZA 5.0)

Genes assigned to this bin (1):
- Spipo1G0073500

Identifier: 5.7.3.3.1
Parent bin: Lipid metabolism > lipid degradation > fatty acid degradation > alternative beta-oxidation
